# Redox homeostasis > reactive carbonyl scavenging

Organism: Oryza sativa Japonica Group
Source: MapMan bin assignment (MapMan store resource 541)

Redox homeostasis > reactive carbonyl scavenging > oxylipin carbonyl degradation (8):
LOC107276584 LOC4335574 LOC4335575 LOC4335599 LOC4345439 LOC4347491 LOC4347495 LOC4347496

Identifier: 10.7
Parent bin: Redox homeostasis
Child terms with annotated genes: Redox homeostasis > reactive carbonyl scavenging > oxylipin carbonyl degradation (8)
